Organism: Cnemophilus loriae. Proteins placed by automatic annotation (unreviewed entries).

Member: tetrahydrofolate synthase (EC 6.3.2.17). Genes: Fpgs (CNELOR_R10619, A0A7K8BCL7)
  (6S)-5,6,7,8-tetrahydrofolyl-(gamma-L-Glu)(n) + L-glutamate + ATP = (6S)-5,6,7,8-tetrahydrofolyl-(gamma-L-Glu)(n+1) + ADP + phosphate + H(+) [RHEA:10580]

Pathway: tetrahydrofolylpolyglutamate biosynthesis (cofactor biosynthesis) in Cnemophilus loriae.
